NAD metabolism in Dorea longicatena ERR2230069
Subsystem of AGORA2 Dorea longicatena ERR2230069, a genome-scale metabolic model of Dorea longicatena ERR2230069, version 2.01. It holds 14 reactions and 9 genes.

reaction | equation | compartment | EC | gene rule | PMID
ASPO1: L-aspartate oxidase | L-aspartate + Water + O2 -> Hydrogen peroxide + Ammonium + Oxaloacetate | cytosol | 1.4.3.16 | ERR2230069.contigs.RAST.CDS.1700 | -
ASPO5: L-aspartate oxidase | L-aspartate + Fumarate -> proton + Iminoaspartate + Succinate | cytosol | 1.4.3.16 | - | -
QULNS: quinolinate synthase | Dihydroxyacetone phosphate + Iminoaspartate -> 2 Water + hydrogenphosphate + quinolinate(2-) | cytosol | 4.1.99.- | ERR2230069.contigs.RAST.CDS.2276 | -
NNDPR: Nicotinate-Nucleotide Diphosphorylase (Carboxylating) | 2 proton + 5-Phospho-alpha-D-ribose 1-diphosphate + quinolinate(2-) -> Carbon dioxide + Nicotinate D-ribonucleotide + Diphosphate | cytosol | 2.4.2.19 | ERR2230069.contigs.RAST.CDS.1699 | -
NNATr: Nicotinate-Nucleotide Adenylyltransferase | ATP + proton + Nicotinate D-ribonucleotide -> Deamino-NAD+ + Diphosphate | cytosol | 2.7.7.1, 2.7.7.18 | ERR2230069.contigs.RAST.CDS.2598 | -
NADS1: NAD synthase (nh3) | ATP + Deamino-NAD+ + Ammonium -> AMP + proton + Nicotinamide adenine dinucleotide + Diphosphate | cytosol | 6.3.1.5, 6.3.5.1 | ERR2230069.contigs.RAST.CDS.950 | -
NADS2: NAD Synthase (Glutamine-Hydrolysing) | ATP + Deamino-NAD+ + L-glutamine + Water -> AMP + L-glutamate + proton + Nicotinamide adenine dinucleotide + Diphosphate | cytosol | 6.3.5.1 | ERR2230069.contigs.RAST.CDS.950 | -
NNDMBRT: Nicotinate-nucleotide dimethylbenzimidazole phosphoribosyltransferase | 5,6-Dimethylbenzimidazole + Nicotinate D-ribonucleotide -> N1-(5-Phospho-alpha-D-ribosyl)-5,6-dimethylbenzimidazole + proton + Nicotinate | cytosol | 2.4.2.21 | ERR2230069.contigs.RAST.CDS.1671 | -
NAPRT: NAPRTase | proton + Nicotinate + 5-Phospho-alpha-D-ribose 1-diphosphate -> Nicotinate D-ribonucleotide + Diphosphate | cytosol | 2.4.2.11 | ERR2230069.contigs.RAST.CDS.2954 | -
NP1_r: nucleotide phosphatase | proton + Nicotinate + alpha-D-Ribose 1-phosphate <-> Nicotinate D-ribonucleoside + hydrogenphosphate | cytosol | 2.4.2.1 | ERR2230069.contigs.RAST.CDS.2876 | -
ASPO6: L-aspartate oxidase | L-aspartate + O2 -> Hydrogen peroxide + proton + Iminoaspartate | cytosol | 1.4.3.16 | ERR2230069.contigs.RAST.CDS.1700 | -
NADK: NAD Kinase | ATP + Nicotinamide adenine dinucleotide -> ADP + proton + Nicotinamide adenine dinucleotide phosphate | cytosol | 2.7.1.23 | ERR2230069.contigs.RAST.CDS.2665 | -
NADK2: NAD kinase (dTTP) | dTTP + Nicotinamide adenine dinucleotide -> dTDP + proton + Nicotinamide adenine dinucleotide phosphate | cytosol | 2.7.1.23 | ERR2230069.contigs.RAST.CDS.2665 | -
PNP: Purine-Nucleoside Phosphorylase | hydrogenphosphate + N-Ribosylnicotinamide <-> proton + Nicotinamide + alpha-D-Ribose 1-phosphate | cytosol | 2.4.2.-, 2.4.2.1 | ERR2230069.contigs.RAST.CDS.2876 | -